L-phenylalanine degradation in Larkinella humicola

Class: Amino-acid degradation. Proteins placed by automatic annotation (unreviewed entries).

Other members. Genes: fahA (F0P93_10980, A0A5N1JIV2)
